L-leucine degradation in Bursaphelenchus xylophilus

Class: Amino-acid degradation. Proteins placed by automatic annotation (unreviewed entries).

Sub-pathway: (S)-3-hydroxy-3-methylglutaryl-CoA from 3-isovaleryl-CoA
Step 1 of 3: isovaleryl-CoA dehydrogenase (EC 1.3.8.4); short-chain acyl-CoA dehydrogenase (EC 1.3.8.1). Genes: BXYJ_LOCUS9820 (A0A1I7S4T2)
  3-methylbutanoyl-CoA + oxidized [electron-transfer flavoprotein] + H(+) = 3-methylbut-2-enoyl-CoA + reduced [electron-transfer flavoprotein] [RHEA:12276]
  pentanoyl-CoA + oxidized [electron-transfer flavoprotein] + H(+) = (2E)-pentenoyl-CoA + reduced [electron-transfer flavoprotein] [RHEA:43456]
  butanoyl-CoA + oxidized [electron-transfer flavoprotein] + H(+) = (2E)-butenoyl-CoA + reduced [electron-transfer flavoprotein] [RHEA:24004]
  hexanoyl-CoA + oxidized [electron-transfer flavoprotein] + H(+) = (2E)-hexenoyl-CoA + reduced [electron-transfer flavoprotein] [RHEA:43464]
Step 2 of 3: methylcrotonoyl-CoA carboxylase (EC 6.4.1.4). Genes: BXYJ_LOCUS1804 (A0A1I7S8U6)
  3-methylbut-2-enoyl-CoA + hydrogencarbonate + ATP = 3-methyl-(2E)-glutaconyl-CoA + ADP + phosphate + H(+) [RHEA:13589]
